Glycine and Serine Metabolism in Mariniblastus fucicola FC18
Subsystem of EMBL GEMs Mariniblastus fucicola FC18, a genome-scale metabolic model of Mariniblastus fucicola FC18. It holds 9 reactions and 13 genes.
The model file names no subsystems; reactions are grouped by the subsystem or pathway that their identifiers have in BiGG, VMH, KEGG or MetaCyc, so a group may be only a fragment of its pathway.

- NADP+ + D-Serine ⇌ 2-Aminomalonate semialdehyde + H+ + NADPH in the cytosol. D-serine dehydrogenase, encoded by WP_075082773.1.
- NADP+ + L-Serine ⇌ 2-Aminomalonate semialdehyde + H+ + NADPH in the cytosol. L-serine dehydrogenase (EC 1.1.1.276), encoded by WP_075082773.1 or WP_075083270.1.
- L-Serine + 5,6,7,8-Tetrahydrofolate ⇌ Glycine + H2O + 5,10-Methylenetetrahydrofolate in the cytosol. Glycine hydroxymethyltransferase, reversible (EC 2.1.2.1), encoded by WP_075085892.1.
- Acetyl-CoA + Glycine ⇌ L-2-Amino-3-oxobutanoate + CoA in the cytosol. Glycine C-acetyltransferase (EC 2.3.1.37), encoded by WP_075084189.1 or WP_075085330.1.
- ATP + (R)-Glycerate → D-Glycerate 2-phosphate + ADP + H+ in the cytosol. Glycerate kinase (EC 2.7.1.31), encoded by WP_084417269.1.
- 3-Phospho-D-glycerate + NAD+ → 3-Phosphohydroxypyruvate + H+ + NADH in the cytosol. Phosphoglycerate dehydrogenase (EC 1.1.1.95), encoded by WP_075083112.1 or WP_075085231.1.
- 3-Phosphohydroxypyruvate + L-Glutamate → 2-Oxoglutarate + O-Phospho-L-serine in the cytosol. Phosphoserine transaminase (EC 2.6.1.52), encoded by WP_075083111.1.
- L-Serine → Ammonium + Pyruvate in the cytosol. L-serine deaminase (EC 4.3.1.19), encoded by WP_075085778.1 or WP_084417409.1.
- NAD+ + L-Threonine → L-2-Amino-3-oxobutanoate + H+ + NADH in the cytosol. L-threonine dehydrogenase (EC 1.1.1.103), encoded by WP_075085153.1 or WP_084416930.1.